Lipids in Oleiphilus messinensis ME102
Subsystem of EMBL GEMs Oleiphilus messinensis ME102, a genome-scale metabolic model of Oleiphilus messinensis ME102. It holds 5 reactions and 1 gene.
The model file names no subsystems; reactions are grouped by the subsystem or pathway that their identifiers have in BiGG, VMH, KEGG or MetaCyc, so a group may be only a fragment of its pathway.

- Acetyl-CoA + Decanoyl CoA <=> 3-Oxododecanoyl-CoA + CoA in the cytosol. Acetyl CoA C acyltransferase  decanoyl CoA (EC 2.3.1.16), no gene assigned.
- Acetyl-CoA + Dodecanoyl CoA n C120CoA <=> 3-Oxotetradecanoyl-CoA + CoA in the cytosol. Acetyl CoA C acyltransferase  dodecanoyl CoA, no gene assigned.
- O2 + 2 2-Methylbutanoyl-CoA => 2 H2O + 2 Trans-2-Methylbut-2-enoyl-CoA in the cytosol. Acyl CoA dehydrogenase  2 methylbutnoyl CoA (EC 1.3.99.2), encoded by WP_087463544.1.
- NAD+ + Decanoyl CoA <=> Trans-Dec-2-enoyl-CoA + H+ + NADH in the cytosol. Acyl CoA dehydrogenase  decanoyl CoA (EC 1.1.1, 1.3.99.3), encoded by WP_087463544.1.
- NAD+ + Dodecanoyl CoA n C120CoA <=> H+ + NADH + Trans Dodec 2 enoyl CoA in the cytosol. Acyl CoA dehydrogenase  dodecanoyl CoA, encoded by WP_087463544.1.